Metabolic network bigg_iAF987 of Geobacter metallireducens (strain ATCC 53774 / DSM 7210 / GS-15): one group of reactions.

- Glutamate dehydrogenase (NADP) (GLUDy): NADP(+) + L-glutamate + H2O <=> 2-oxoglutarate + NADPH + H(+) + NH4(+) [cytoplasm]. Genes: Gmet_1186
- Glycine-cleavage complex (GCCa): glycine + Enzyme N6-(lipoyl)lysine => CO2 + S Aminomethyldihydrolipoylprotein [cytoplasm]. Genes: Gmet_3154 and Gmet_3153 and Gmet_3152
- L-alanine dehydrogenase (ALAD_L): L-alanine + NAD(+) + H2O => NADH + H(+) + pyruvate + NH4(+) [cytoplasm]. Genes: Gmet_1099
- L-aspartate oxidase (ASPO2): L-aspartate + NAD(+) => NADH + Iminoaspartate + 2 H(+) [cytoplasm]. Genes: Gmet_1954

Group: Oxidoreductases: acting on the CH-NH2 group of donors (EC 1.4)
